Organism: Candidatus Weimeria bifida. Proteins placed by automatic annotation (unreviewed entries).

Member: glycine hydroxymethyltransferase (EC 2.1.2.1). Genes: glyA (FRC54_10610, A0A6N7J3J3)
  (6R)-5,10-methylene-5,6,7,8-tetrahydrofolate + glycine + H2O = (6S)-5,6,7,8-tetrahydrofolate + L-serine [RHEA:15481]
Member: formate--tetrahydrofolate ligase (EC 6.3.4.3). Genes: fhs (FRC54_01685, A0A6N7IWL3)
  (6S)-5,6,7,8-tetrahydrofolate + formate + ATP = (6R)-10-formyltetrahydrofolate + ADP + phosphate [RHEA:20221]
Member: methenyltetrahydrofolate cyclohydrolase (EC 3.5.4.9); methylenetetrahydrofolate dehydrogenase (NADP(+)) (EC 1.5.1.5). Genes: folD (FRC54_01680, A0A6N7IWN6)
  (6R)-5,10-methenyltetrahydrofolate + H2O = (6R)-10-formyltetrahydrofolate + H(+) [RHEA:23700]
  (6R)-5,10-methylene-5,6,7,8-tetrahydrofolate + NADP(+) = (6R)-5,10-methenyltetrahydrofolate + NADPH [RHEA:22812]
Other members. Genes: FRC54_06635 (A0A6N7IZ52)

Pathway: tetrahydrofolate interconversion (one-carbon metabolism) in Candidatus Weimeria bifida.
